AGORA2 Propionibacterium namnetense NTS 31307302: Aminosugar metabolism
Organism: Propionibacterium namnetense NTS 31307302
12 reactions and 10 genes.
Reactions are grouped by the subsystem they have in other AGORA2 strains.

reaction | equation | compartment | EC | gene rule | PMID
AHEXASE3: Hexosaminidase | N,N-diacetylchitobiose + H2O <-> 2 N-acetyl-D-glucosamine | cytoplasm | 3.2.1.52 | A5483_RS07760 | -
ACGAMK: N-Acetylglucosamine Kinase | N-acetyl-D-glucosamine + ATP -> N-acetyl-D-glucosamine 6-phosphate(2-) + ADP + H+ | cytoplasm | 2.7.1.59 | - | -
AGDC: N-Acetylglucosamine-6-Phosphate Deacetylase | N-acetyl-D-glucosamine 6-phosphate(2-) + H2O -> Acetate + D-Glucosamine 6-phosphate | cytoplasm | 3.5.1.25 | A5483_RS02545 | -
G6PDA: Glucosamine-6-Phosphate Deaminase | D-Glucosamine 6-phosphate + H2O -> D-Fructose 6-phosphate + Ammonium | cytoplasm | 3.5.99.6 | A5483_RS02505 | -
GF6PTA: Glutamine-Fructose-6-Phosphate Transaminase | D-Fructose 6-phosphate + L-glutamine -> D-Glucosamine 6-phosphate + L-glutamate | cytoplasm | 2.6.1.16 | A5483_RS08585 | -
AMANAPEr: N-acetylmannosamine 6-phosphate epimerase | N-acetyl-D-mannosamine 6-phosphate(2-) <-> N-acetyl-D-glucosamine 6-phosphate(2-) | cytoplasm | 5.1.3.9 | A5483_RS09525 | -
UAGDP: UDP-N-Acetylglucosamine Diphosphorylase | N-Acetyl-D-glucosamine 1-phosphate + H+ + UTP -> Diphosphate + UDP-N-acetyl-alpha-D-glucosamine(2-) | cytoplasm | 2.7.7.23 | (A5483_RS02695 or A5483_RS04510) and (A5483_RS02695 or A5483_RS04510) | -
UAG2E: UDP-N-acetylglucosamine 2-epimerase | UDP-N-acetyl-alpha-D-glucosamine(2-) <-> UDP-N-acetyl-D-mannosamine | cytoplasm | 5.1.3.14 | A5483_RS00990 | -
UACMAMAT: beta-1,4-N-acetylmannosaminyltransferase | UDP-N-acetyl-D-mannosamine + Undecaprenyl diphospho N-acetyl-glucosamine <-> N-Acetyl-beta-D-mannosaminyl-1,4-N-acetyl-D- glucosaminyldiphosphoundecaprenol + H+ + UDP | cytoplasm | 2.4.1.187 | - | -
UAG2EMA: UDP-N-acetyl-D-glucosamine 2-epimerase (Hydrolysis) | H2O + UDP-N-acetyl-alpha-D-glucosamine(2-) <-> N-acetyl-D-mannosamine + H+ + UDP | cytoplasm | 3.2.1.183, 5.1.3.14, 5.1.3.7 | A5483_RS00990 | -
UAG4E: UDP-N-Acetylglucosamine 4-Epimerase | UDP-N-acetyl-alpha-D-glucosamine(2-) <-> UDP-N-acetyl-D-galactosamine(2-) | cytoplasm | 5.1.3.7 | A5483_RS00620 | -
UAGCVT_r: UDP-N-acetylglucosamine 1-carboxyvinyltransferase (EC 2.5.1.7) | Phosphoenolpyruvate + UDP-N-acetyl-alpha-D-glucosamine(2-) <-> phosphate + UDP-N-acetyl-3-O-(1-carboxyvinyl)-D-glucosamine | cytoplasm | 2.5.1.7 | A5483_RS05995 | -

Genes: A5483_RS02545, A5483_RS07760, A5483_RS09525, A5483_RS02505, A5483_RS08585, A5483_RS00990, A5483_RS00620, A5483_RS05995, A5483_RS02695, A5483_RS04510